IMP biosynthesis via salvage pathway in Brucella gallinifaecis

Class: Purine metabolism. Proteins placed by automatic annotation (unreviewed entries).

Sub-pathway: IMP from hypoxanthine
Step 1 of 1: hypoxanthine phosphoribosyltransferase (EC 2.4.2.8). Genes: hpt (FHY56_12260, A0A502BKZ4)
  GMP + diphosphate = guanine + 5-phospho-alpha-D-ribose 1-diphosphate [RHEA:25424]
  IMP + diphosphate = hypoxanthine + 5-phospho-alpha-D-ribose 1-diphosphate [RHEA:17973]
